Lysine metabolism in Pontibaca methylaminivorans DSM 21219
Subsystem of EMBL GEMs Pontibaca methylaminivorans DSM 21219, a genome-scale metabolic model of Pontibaca methylaminivorans DSM 21219. It holds 6 reactions and 4 genes.
The model file names no subsystems; reactions are grouped by the subsystem or pathway that their identifiers have in BiGG, VMH, KEGG or MetaCyc, so a group may be only a fragment of its pathway.

1. Lysine oxygenase, EC 1.13.12.2
   L-Lysine + O2 -> CO2 + H+ + H2O + 5-Aminopentanamide  (cytosol)

2. APENTAMAH, EC 3.5.1.30
   H2O + 5-Aminopentanamide -> 5-Aminopentanoate + Ammonia  (cytosol)

3. 5-aminopentanoate:2-oxoglutarate aminotransferase, EC 2.6.1.48
   2-Oxoglutarate + 5-Aminopentanoate <-> L-Glutamate + 5-Oxopentanoate  (cytosol)

4. Glutarate-semialdehyde:NAD+ oxidoreductase, EC 1.2.1.20
   H2O + Nicotinamide adenine dinucleotide + 5-Oxopentanoate -> 2 H+ + Nicotinamide adenine dinucleotide - reduced + Glutarate  (cytosol)
   Genes: WP_076648063.1 or WP_076648892.1 or WP_076649559.1

5. Glutaryl-CoA synthetase, EC 6.2.1.6
   ATP + Coenzyme A + Glutarate -> ADP + Phosphate + Glutaryl-CoA  (cytosol)
   Genes: WP_076647997.1

6. Glutaryl-CoA dehydrogenase (citosol), EC 1.3.99.7
   Flavin adenine dinucleotide oxidized + H+ + Glutaryl-CoA -> Crotonoyl-CoA + CO2 + Flavin adenine dinucleotide reduced  (cytosol)